Thrombin (Prothrombin, F2, UniProt P18292)

Organism: Rattus norvegicus
EC: 3.4.21.5

Reactions catalysed:
Coagulation factor VIII => Coagulation factor VIIIa
Coagulation factor V => Coagulation factor Va
Fibrinogen => Fibrin (loose)

Reactions it takes part in:
Prothrombin => Thrombin; catalysed by Prothrombinase complex

Function:
Thrombin, which cleaves bonds after Arg and Lys, converts fibrinogen to fibrin and activates factors V, VII, VIII, XIII, and, in complex with thrombomodulin, protein C. Functions in blood homeostasis, inflammation and wound healing.